Organism: Congregibacter litoralis KT71. Proteins placed by automatic annotation (unreviewed entries).

Sub-pathway: lipid IV(A) from (3R)-3-hydroxytetradecanoyl-[acyl-carrier-protein] and UDP-N-acetyl-alpha-D-glucosamine
Step 1 of 6: acyl-[acyl-carrier-protein]--UDP-N-acetylglucosamine O-acyltransferase (EC 2.3.1.129). Genes: lpxA (KT71_18991, A4ACZ1)
  a (3R)-hydroxyacyl-[ACP] + UDP-N-acetyl-alpha-D-glucosamine = a UDP-3-O-[(3R)-3-hydroxyacyl]-N-acetyl-alpha-D-glucosamine + holo-[ACP] [RHEA:67812]
Step 2 of 6: UDP-3-O-acyl-N-acetylglucosamine deacetylase (EC 3.5.1.108). Genes: lpxC (KT71_10427, A4A5G6)
  a UDP-3-O-[(3R)-3-hydroxyacyl]-N-acetyl-alpha-D-glucosamine + H2O = a UDP-3-O-[(3R)-3-hydroxyacyl]-alpha-D-glucosamine + acetate [RHEA:67816]
Step 4 of 6: UDP-2,3-diacylglucosamine diphosphatase (EC 3.6.1.54). Genes: lpxH (KT71_14849, A4A858)
  UDP-2-N,3-O-bis[(3R)-3-hydroxytetradecanoyl]-alpha-D-glucosamine + H2O = 2-N,3-O-bis[(3R)-3-hydroxytetradecanoyl]-alpha-D-glucosaminyl 1-phosphate + UMP + 2 H(+) [RHEA:25213]
Step 6 of 6: tetraacyldisaccharide 4'-kinase (EC 2.7.1.130). Genes: lpxK (KT71_15094, A4A8A7)
  a lipid A disaccharide + ATP = a lipid IVA + ADP + H(+) [RHEA:67840]

Pathway: lipid IV(A) biosynthesis (glycolipid biosynthesis) in Congregibacter litoralis KT71.
